Organism: Amborella trichopoda
Source: AmborellaCyc enzyme list, placed on PMN pathways by enzyme name (computationally predicted pathway/genome database)

Steps:
1. ATP + L-methionine + H2O => S-adenosyl-L-methionine + phosphate + diphosphate (EC 2.5.1.6)
   enzyme: methionine adenosyltransferase, encoded by V1.0_SCAFFOLD00045.62, V1.0_SCAFFOLD00057.54

Genes (2): V1.0_SCAFFOLD00045.62, V1.0_SCAFFOLD00057.54

The pathway described above is: S-adenosyl-L-methionine biosynthesis

Identifier: SAM-PWY
Synonyms: S-adenosylmethionine biosynthesis
Pathway class: S-adenosyl-L-methionine Biosynthesis
Part of: L-methionine salvage cycle I (bacteria and plants); L-methionine salvage cycle II (plants)
Linked pathways: L-methionine -> L-methionine biosynthesis I
Evidence in the reference record: experimental

Summary (from the reference record of this pathway):
The biosynthesis of S-adenosylmethionine (SAM), an important methyl donor, is from methionine. The condensation of methionine and ATP results in a positively charged and thus active sulfonium ion in SAM, and consequently the bounded methyl group can be easily transferred to methyl acceptors.
